Selenocysteinyl-tRNA(Sec) biosynthesis in [Borrelia] maritima

Class: Aminoacyl-tRNA biosynthesis. Proteins placed by automatic annotation (unreviewed entries).

Sub-pathway: L-seryl-tRNA(Sec) from L-serine and tRNA(Sec)
Step 1 of 1: serine--tRNA ligase (EC 6.1.1.11). Genes: serS (DB723_01110, A0A5J6WAZ9)
  tRNA(Ser) + L-serine + ATP = L-seryl-tRNA(Ser) + AMP + diphosphate + H(+) [RHEA:12292]
  tRNA(Sec) + L-serine + ATP = L-seryl-tRNA(Sec) + AMP + diphosphate + H(+) [RHEA:42580]
